Vitamin A metabolism in Campylobacter upsaliensis RM3195
Subsystem of AGORA2 Campylobacter upsaliensis RM3195, a genome-scale metabolic model of Campylobacter upsaliensis RM3195, version 2.01. It holds 4 reactions and 5 genes.

1. Retinol Dehydrogenase (All-Trans) (RDH1), EC 1.1.1.1, 1.1.1.105
   NAD+ + All-trans-Retinol <=> H+ + NADH + All-trans-Retinal  (cytosol)
   Genes: WP_004275900.1 or CUP_RS03365

2. Retinol Isomerase (11-Cis) (RETI1), EC 5.2.1.7
   All-trans-Retinol <=> 11-cis-retinol  (cytosol)
   Genes: WP_004275607.1

3. Long-Chain-Alcohol O-Fatty-Acyltransferase (HMR_6671), EC 2.3.1.75, 2.3.1.76, 2.3.1.135
   Palmitoyl-CoA (n-C16:0CoA) + 11-cis-retinol <=> 11-Cis-Retinyl-Palmitate + CoA  (cytosol)
   Genes: WP_004275376.1 or CUP_RS03485

4. Acyl-CoA:retinol O-acyltransferase (RTNLAT)
   Acyl coenzyme A + All-trans-Retinol <=> Retinyl Ester + CoA + H+  (cytosol)
   Genes: WP_004275376.1 or CUP_RS03485